# Lipid metabolism > lipid degradation > fatty acid degradation > glyoxylate cycle > peroxisomal NAD-dependent malate dehydrogenase

Organism: Saccharum spontaneum
Source: MapMan bin assignment (PLAZA 5.0)

Genes assigned to this bin (4):
Sspon.01G0029050-1A, Sspon.01G0029050-2B, Sspon.02G0032270-1A, Sspon.02G0032270-2C

Identifier: 5.7.3.6.5
Parent bin: Lipid metabolism > lipid degradation > fatty acid degradation > glyoxylate cycle
